Organism: Spermophilus dauricus. Proteins placed by automatic annotation (unreviewed entries).

Member: gluconokinase (EC 2.7.1.12). Genes: ENSSDAG00000015688.1 (A0A8C9Q210)
  D-gluconate + ATP = 6-phospho-D-gluconate + ADP + H(+) [RHEA:19433]

Pathway: D-gluconate degradation (carbohydrate acid metabolism) in Spermophilus dauricus.
